Lipid IV(A) biosynthesis in Aestuariibaculum sediminum

Class: Glycolipid biosynthesis. Proteins placed by automatic annotation (unreviewed entries).

Sub-pathway: lipid IV(A) from (3R)-3-hydroxytetradecanoyl-[acyl-carrier-protein] and UDP-N-acetyl-alpha-D-glucosamine
Step 2 of 6: UDP-3-O-acyl-N-acetylglucosamine deacetylase (EC 3.5.1.108); 3-hydroxyacyl-[acyl-carrier-protein] dehydratase (EC 4.2.1.59). Genes: lpxC (ICJ83_07365, A0A8J6Q6K4)
  a UDP-3-O-[(3R)-3-hydroxyacyl]-N-acetyl-alpha-D-glucosamine + H2O = a UDP-3-O-[(3R)-3-hydroxyacyl]-alpha-D-glucosamine + acetate [RHEA:67816]
  a (3R)-hydroxyacyl-[ACP] = a (2E)-enoyl-[ACP] + H2O [RHEA:13097]
Step 6 of 6: tetraacyldisaccharide 4'-kinase (EC 2.7.1.130). Genes: lpxK (ICJ83_09565, A0A8J6UGZ0)
  a lipid A disaccharide + ATP = a lipid IVA + ADP + H(+) [RHEA:67840]
